Organism: Kushneria phosphatilytica. Proteins placed by automatic annotation (unreviewed entries).

Member: apolipoprotein N-acyltransferase (EC 2.3.1.269). Genes: lnt (FY550_10515, A0A1S1NY03)
  N-terminal S-1,2-diacyl-sn-glyceryl-L-cysteinyl-[lipoprotein] + a glycerophospholipid = N-acyl-S-1,2-diacyl-sn-glyceryl-L-cysteinyl-[lipoprotein] + a 2-acyl-sn-glycero-3-phospholipid + H(+) [RHEA:48228]

Pathway: lipoprotein biosynthesis (N-acyl transfer) (protein modification) in Kushneria phosphatilytica.
